Pathway: Carbapenem biosynthesis - Candidatus Nanopelagicus abundans
KEGG pathway nab00332
Organism: Candidatus Nanopelagicus abundans (Prokaryotes > Bacteria > Actinomycetota > Nanopelagicus)
Genes are placed on KEGG's reference pathway by orthology. The organism may not use every step.
Only part of this genome's gene assignments is listed here.
Class: Metabolism > Biosynthesis of other secondary metabolites

Reactions
* L-Glutamate => L-Glutamyl 5-phosphate. ATP + L-Glutamate <=> ADP + L-Glutamyl 5-phosphate (R00239, EC 2.7.2.11). Catalysed by glutamate 5-kinase: B1sIIB91_04250.
